One subsystem of EMBL GEMs Tuberibacillus calidus DSM 17572, a genome-scale metabolic model of Tuberibacillus calidus DSM 17572: 3 reactions and 5 genes.
The model file names no subsystems; reactions are grouped by the subsystem or pathway that their identifiers have in BiGG, VMH, KEGG or MetaCyc, so a group may be only a fragment of its pathway.

reaction | equation | compartment | EC | gene rule | PMID
Hydroxyacylglutathione hydrolase | H2O + (R)-S-Lactoylglutathione → Reduced glutathione + H+ + D-Lactate | cytosol | 3.1.2.6 | WP_027725001.1 | -
Methylglyoxal synthase | Dihydroxyacetone phosphate → Methylglyoxal + Phosphate | cytosol | 4.2.3.3 | WP_027723794.1 or WP_027724831.1 (can also be spontaneous) | -
Aldose reductase (methylglyoxal) | H+ + Methylglyoxal + NADPH → Acetol + NADP+ | cytosol | 1.1.1.- | WP_027723854.1 or WP_027724899.1 | -

Subsystem: Methylglyoxal Metabolism